Purine metabolism - Flavobacterium acetivorans
KEGG pathway fav00230
Organism: Flavobacterium acetivorans (Prokaryotes > Bacteria > Bacteroidota > Flavobacterium)
Derived from the reference map by orthology, which does not show that the pathway is active here.
Only part of this genome's gene assignments is listed here.
Class: Metabolism > Nucleotide metabolism

De novo purine biosynthesis, PRPP + glutamine => IMP (module M00048, complete in this genome)
1. 5-Phospho-alpha-D-ribose 1-diphosphate + L-Glutamine => 5-Phosphoribosylamine. Reaction R01072.
2. 5-Phosphoribosylamine => 5'-Phosphoribosylglycinamide. ATP + 5-Phosphoribosylamine + Glycine <=> ADP + Orthophosphate + 5'-Phosphoribosylglycinamide (R04144, EC 6.3.4.13). Catalysed by phosphoribosylamine---glycine ligase: purD (LNP19_04115).
3. 5'-Phosphoribosylglycinamide => 5'-Phosphoribosyl-N-formylglycinamide. Formate + ATP + 5'-Phosphoribosylglycinamide <=> ADP + Orthophosphate + 5'-Phosphoribosyl-N-formylglycinamide (R06974, EC 6.3.1.21). Catalysed by phosphoribosylglycinamide formyltransferase 2: purT (LNP19_06645).
4. 5'-Phosphoribosyl-N-formylglycinamide => 2-(Formamido)-N1-(5'-phosphoribosyl)acetamidine. ATP + 5'-Phosphoribosyl-N-formylglycinamide + L-Glutamine + H2O <=> ADP + Orthophosphate + 2-(Formamido)-N1-(5'-phosphoribosyl)acetamidine + L-Glutamate (R04463, EC 6.3.5.3). Catalysed by phosphoribosylformylglycinamidine synthase: purL (LNP19_09210).
5. 2-(Formamido)-N1-(5'-phosphoribosyl)acetamidine => Aminoimidazole ribotide. Reaction R04208.
6. Aminoimidazole ribotide => 5-Carboxyamino-1-(5-phospho-D-ribosyl)imidazole. Reaction R07404.
7. 5-Carboxyamino-1-(5-phospho-D-ribosyl)imidazole <=> 1-(5-Phospho-D-ribosyl)-5-amino-4-imidazolecarboxylate (R07405, EC 5.4.99.18). Catalysed by 5-(carboxyamino)imidazole ribonucleotide mutase: purE (LNP19_02045).
8. 1-(5-Phospho-D-ribosyl)-5-amino-4-imidazolecarboxylate <=> 1-(5'-Phosphoribosyl)-5-amino-4-(N-succinocarboxamide)-imidazole. Reaction R04591.
9. 1-(5'-Phosphoribosyl)-5-amino-4-(N-succinocarboxamide)-imidazole <=> 1-(5'-Phosphoribosyl)-5-amino-4-imidazolecarboxamide. 1-(5'-Phosphoribosyl)-5-amino-4-(N-succinocarboxamide)-imidazole <=> Fumarate + 1-(5'-Phosphoribosyl)-5-amino-4-imidazolecarboxamide (R04559, EC 4.3.2.2). Catalysed by adenylosuccinate lyase: purB (LNP19_08030).
10. 1-(5'-Phosphoribosyl)-5-amino-4-imidazolecarboxamide => 1-(5'-Phosphoribosyl)-5-formamido-4-imidazolecarboxamide. 10-Formyltetrahydrofolate + 1-(5'-Phosphoribosyl)-5-amino-4-imidazolecarboxamide <=> Tetrahydrofolate + 1-(5'-Phosphoribosyl)-5-formamido-4-imidazolecarboxamide (R04560, EC 2.1.2.3). Catalysed by phosphoribosylaminoimidazolecarboxamide formyltransferase / IMP cyclohydrolase: purH (LNP19_02685).
11. 1-(5'-Phosphoribosyl)-5-formamido-4-imidazolecarboxamide <=> IMP. IMP + H2O <=> 1-(5'-Phosphoribosyl)-5-formamido-4-imidazolecarboxamide (R01127, EC 3.5.4.10). Catalysed by phosphoribosylaminoimidazolecarboxamide formyltransferase / IMP cyclohydrolase: purH.

Guanine ribonucleotide biosynthesis, IMP => GDP,GTP (module M00050, partly present)
1. IMP => Xanthosine 5'-phosphate. IMP + NAD+ + H2O <=> Xanthosine 5'-phosphate + NADH + H+ (R01130, EC 1.1.1.205). Catalysed by IMP dehydrogenase: guaB (LNP19_08020).
2. Xanthosine 5'-phosphate => GMP. ATP + Xanthosine 5'-phosphate + Ammonia <=> AMP + Diphosphate + GMP (R01230, EC 6.3.5.2). Catalysed by GMP synthase (glutamine-hydrolysing): guaA (LNP19_14860). Alternatively: ATP + Xanthosine 5'-phosphate + L-Glutamine + H2O <=> AMP + Diphosphate + GMP + L-Glutamate (R01231, EC 6.3.5.2). Catalysed by GMP synthase (glutamine-hydrolysing): guaA.
3. GMP <=> GDP. ATP + GMP <=> ADP + GDP (R00332, EC 2.7.4.8). Catalysed by guanylate kinase: gmk (LNP19_03640).
4. GDP <=> GTP. Reaction R00330.

Guanine ribonucleotide degradation, GMP => Urate (module M00959, partly present)
1. GMP => Guanosine. GMP + H2O <=> Guanosine + Orthophosphate (R01227, EC 3.1.3.5). Catalysed by 5'/3'-nucleotidase: surE (LNP19_02725).
2. Guanosine <=> Guanine. Guanosine + Orthophosphate <=> Guanine + alpha-D-Ribose 1-phosphate (R02147, EC 2.4.2.1). Catalysed by purine-nucleoside phosphorylase: LNP19_00940.
3. Guanine => Xanthine. Reaction R01676.
4. Xanthine => Urate. Reaction R02103 or R02107.

Further reactions
- IMP => Inosine. IMP + H2O <=> Inosine + Orthophosphate (R01126, EC 3.1.3.5). Catalysed by 5'/3'-nucleotidase: surE.
- AMP => Adenosine. AMP + H2O <=> Adenosine + Orthophosphate (R00183, EC 3.1.3.5). Catalysed by 5'/3'-nucleotidase: surE.
- Inosine <=> Hypoxanthine. Inosine + Orthophosphate <=> Hypoxanthine + alpha-D-Ribose 1-phosphate (R01863, EC 2.4.2.1). Catalysed by purine-nucleoside phosphorylase: LNP19_00940.
- 5-Hydroxyisourate => 5-Hydroxy-2-oxo-4-ureido-2,5-dihydro-1H-imidazole-5-carboxylate. 5-Hydroxyisourate + H2O <=> 5-Hydroxy-2-oxo-4-ureido-2,5-dihydro-1H-imidazole-5-carboxylate (R06601, EC 3.5.2.17). Catalysed by 5-hydroxyisourate hydrolase: uraH (LNP19_08985).
- N6-(1,2-Dicarboxyethyl)-AMP => AMP. N6-(1,2-Dicarboxyethyl)-AMP <=> Fumarate + AMP (R01083, EC 4.3.2.2). Catalysed by adenylosuccinate lyase: purB.
- Hypoxanthine => IMP. IMP + Diphosphate <=> Hypoxanthine + 5-Phospho-alpha-D-ribose 1-diphosphate (R01132, EC 2.4.2.8). Catalysed by hypoxanthine phosphoribosyltransferase: hpt (LNP19_02030).
- Adenine <=> Deoxyadenosine. Deoxyadenosine + Orthophosphate <=> Adenine + 2-Deoxy-D-ribose 1-phosphate (R02557, EC 2.4.2.1). Catalysed by purine-nucleoside phosphorylase: LNP19_00940.
- dAMP <=> Deoxyadenosine. dAMP + H2O <=> Deoxyadenosine + Orthophosphate (R02088, EC 3.1.3.5). Catalysed by 5'/3'-nucleotidase: surE.
- Deoxyinosine <=> Hypoxanthine. Deoxyinosine + Orthophosphate <=> Hypoxanthine + 2-Deoxy-D-ribose 1-phosphate (R02748, EC 2.4.2.1). Catalysed by purine-nucleoside phosphorylase: LNP19_00940.
- Adenosine <=> Adenine. Adenosine + Orthophosphate <=> Adenine + alpha-D-Ribose 1-phosphate (R01561, EC 2.4.2.1). Catalysed by purine-nucleoside phosphorylase: LNP19_00940.
- Xanthine => Xanthosine 5'-phosphate. Xanthosine 5'-phosphate + Diphosphate <=> Xanthine + 5-Phospho-alpha-D-ribose 1-diphosphate (R02142, EC 2.4.2.8). Catalysed by hypoxanthine phosphoribosyltransferase: hpt.
- Xanthosine 5'-phosphate => Xanthosine. Xanthosine 5'-phosphate + H2O <=> Xanthosine + Orthophosphate (R02719, EC 3.1.3.5). Catalysed by 5'/3'-nucleotidase: surE.
- Xanthosine <=> Xanthine. Xanthosine + Orthophosphate <=> Xanthine + alpha-D-Ribose 1-phosphate (R02297, EC 2.4.2.1). Catalysed by purine-nucleoside phosphorylase: LNP19_00940.
- Guanine => GMP. GMP + Diphosphate <=> Guanine + 5-Phospho-alpha-D-ribose 1-diphosphate (R01229, EC 2.4.2.8). Catalysed by hypoxanthine phosphoribosyltransferase: hpt.
- dGMP <=> Deoxyguanosine. dGMP + H2O <=> Deoxyguanosine + Orthophosphate (R01968, EC 3.1.3.5). Catalysed by 5'/3'-nucleotidase: surE.
- dGMP <=> dGDP. ATP + dGMP <=> ADP + dGDP (R02090, EC 2.7.4.8). Catalysed by guanylate kinase: gmk.
- N6-Succino-2-amino-2'-deoxyadenylate => dZMP. N6-Succino-2-amino-2'-deoxyadenylate <=> dZMP + Fumarate (R12851, EC 4.3.2.2). Catalysed by adenylosuccinate lyase: purB.
- dZMP => dZDP. dZMP + ATP <=> dZDP + ADP (R12852, EC 2.7.4.8). Catalysed by guanylate kinase: gmk.
- Deoxyguanosine <=> Guanine. Deoxyguanosine + Orthophosphate <=> Guanine + 2-Deoxy-D-ribose 1-phosphate (R01969, EC 2.4.2.1). Catalysed by purine-nucleoside phosphorylase: LNP19_00940.
- 3'-AMP => Adenosine. 3'-AMP + H2O <=> Adenosine + Orthophosphate (R01562, EC 3.1.3.6). Catalysed by 5'/3'-nucleotidase: surE.
- Guanosine 3'-phosphate => Guanosine. Guanosine 3'-phosphate + H2O <=> Guanosine + Orthophosphate (R02148, EC 3.1.3.6). Catalysed by 5'/3'-nucleotidase: surE.
- Sulfate => Adenylyl sulfate. ATP + Sulfate <=> Diphosphate + Adenylyl sulfate (R00529, EC 2.7.7.4). Catalysed by sulfate adenylyltransferase subunit 1: LNP19_02515.
- Adenylyl sulfate => 3'-Phosphoadenylyl sulfate. ATP + Adenylyl sulfate <=> ADP + 3'-Phosphoadenylyl sulfate (R00509, EC 2.7.1.25). Catalysed by adenylylsulfate kinase: cysC (LNP19_09820).

Modules complete in this genome
- De novo purine biosynthesis, PRPP + glutamine => IMP (M00048)
- Adenine ribonucleotide biosynthesis, IMP => ADP,ATP (M00049)
